Amino sugar and nucleotide sugar metabolism - Nocardia gipuzkoensis
KEGG pathway ngp00520
Organism: Nocardia gipuzkoensis (Prokaryotes > Bacteria > Actinomycetota > Nocardia)
Projected from a reference pathway through KEGG orthologs, so not all of it need apply to this organism.
Only part of this genome's gene assignments is listed here.
Class: Metabolism > Glycan biosynthesis and metabolism

## UDP-MurNAc biosynthesis, Fru-6P => UDP-MurNAc (module M00995, complete in this genome)
Step 1: D-Fructose 6-phosphate => D-Glucosamine 6-phosphate. L-Glutamine + D-Fructose 6-phosphate <=> L-Glutamate + D-Glucosamine 6-phosphate (R00768, EC 2.6.1.16). Catalysed by glutamine---fructose-6-phosphate transaminase (isomerizing): glmS (LTT66_07170).
Step 2: D-Glucosamine 6-phosphate <=> alpha-D-Glucosamine 1-phosphate. alpha-D-Glucosamine 1-phosphate <=> D-Glucosamine 6-phosphate (R02060, EC 5.4.2.10). Catalysed by phosphoglucosamine mutase: glmM (LTT66_07210).
Step 3: alpha-D-Glucosamine 1-phosphate => N-Acetyl-alpha-D-glucosamine 1-phosphate. Acetyl-CoA + alpha-D-Glucosamine 1-phosphate <=> CoA + N-Acetyl-alpha-D-glucosamine 1-phosphate (R05332, EC 2.3.1.157). Catalysed by bifunctional UDP-N-acetylglucosamine pyrophosphorylase / glucosamine-1-phosphate N-acetyltransferase: glmU (LTT66_17735).
Step 4: N-Acetyl-alpha-D-glucosamine 1-phosphate => UDP-N-acetyl-alpha-D-glucosamine. UTP + N-Acetyl-alpha-D-glucosamine 1-phosphate <=> Diphosphate + UDP-N-acetyl-alpha-D-glucosamine (R00416, EC 2.7.7.23). Catalysed by bifunctional UDP-N-acetylglucosamine pyrophosphorylase / glucosamine-1-phosphate N-acetyltransferase: glmU.
Step 5: UDP-N-acetyl-alpha-D-glucosamine => UDP-N-acetyl-3-(1-carboxyvinyl)-D-glucosamine. Phosphoenolpyruvate + UDP-N-acetyl-alpha-D-glucosamine <=> UDP-N-acetyl-3-(1-carboxyvinyl)-D-glucosamine + Orthophosphate (R00660, EC 2.5.1.7). Catalysed by UDP-N-acetylglucosamine 1-carboxyvinyltransferase: murA (LTT66_06035).
Step 6: UDP-N-acetyl-3-(1-carboxyvinyl)-D-glucosamine => UDP-N-acetylmuramate. UDP-N-acetylmuramate + NAD+ <=> UDP-N-acetyl-3-(1-carboxyvinyl)-D-glucosamine + NADH + H+ (R03191, EC 1.3.1.98). Catalysed by UDP-N-acetylmuramate dehydrogenase: LTT66_08940. Alternatively: UDP-N-acetylmuramate + NADP+ <=> UDP-N-acetyl-3-(1-carboxyvinyl)-D-glucosamine + NADPH + H+ (R03192, EC 1.3.1.98). Catalysed by UDP-N-acetylmuramate dehydrogenase: LTT66_08940.

## UDP-Glc biosynthesis, Glc => UDP-Glc (module M00549, complete in this genome)
Step 1: alpha-D-Glucose => alpha-D-Glucose 6-phosphate. ATP + alpha-D-Glucose <=> ADP + alpha-D-Glucose 6-phosphate (R01786, EC 2.7.1.2). Catalysed by glucokinase: LTT66_02670, LTT66_04880, LTT66_08905, LTT66_09280. Alternatively: Polyphosphate + alpha-D-Glucose <=> Polyphosphate + alpha-D-Glucose 6-phosphate (R02189, EC 2.7.1.63). Catalysed by polyphosphate glucokinase: LTT66_24720.
Step 2: alpha-D-Glucose 6-phosphate <=> D-Glucose 1-phosphate. D-Glucose 1-phosphate <=> alpha-D-Glucose 6-phosphate (R00959, EC 5.4.2.2). Catalysed by phosphoglucomutase: pgm (LTT66_21055).
Step 3: D-Glucose 1-phosphate <=> UDP-glucose. UTP + D-Glucose 1-phosphate <=> Diphosphate + UDP-glucose (R00289, EC 2.7.7.9). Catalysed by UTP--glucose-1-phosphate uridylyltransferase: LTT66_02345, LTT66_17440.

## GDP-Man biosynthesis, Fru-6P => GDP-Man (module M01000, complete in this genome)
Step 1: D-Fructose 6-phosphate <=> D-Mannose 6-phosphate. D-Mannose 6-phosphate <=> D-Fructose 6-phosphate (R00772, EC 5.3.1.8). Catalysed by mannose-6-phosphate isomerase: manA (LTT66_19740).
Step 2: D-Mannose 6-phosphate <=> D-Mannose 1-phosphate (R01818, EC 5.4.2.8). Catalysed by phosphomannomutase: LTT66_06675, LTT66_19750.
Step 3: D-Mannose 1-phosphate <=> GDP-mannose. GTP + D-Mannose 1-phosphate <=> Diphosphate + GDP-mannose (R00885, EC 2.7.7.13). Catalysed by mannose-1-phosphate guanylyltransferase: LTT66_19675.

## UDP-Galf biosynthesis, UDP-Glc => UDP-Galf (module M01004, complete in this genome)
Step 1: UDP-glucose <=> UDP-alpha-D-galactose (R00291, EC 5.1.3.2). Catalysed by UDP-glucose 4-epimerase: LTT66_07890, LTT66_08815, galE (LTT66_24575), galE (LTT66_33090), galE (LTT66_33165).
Step 2: UDP-alpha-D-galactose <=> UDP-alpha-D-galactofuranose (R00505, EC 5.4.99.9). Catalysed by UDP-galactopyranose mutase: glf (LTT66_13510).

## Further reactions
  UDP-glucose => UDP-glucuronate. UDP-glucose + H2O + 2 NAD+ <=> UDP-glucuronate + 2 NADH + 2 H+ (R00286, EC 1.1.1.22). Catalysed by UDPglucose 6-dehydrogenase: LTT66_10310, LTT66_12120.
  alpha-D-Galactose => alpha-D-Galactose 1-phosphate. ATP + alpha-D-Galactose <=> ADP + alpha-D-Galactose 1-phosphate (R01092, EC 2.7.1.6). Catalysed by galactokinase: galK (LTT66_20710).
  N-Acetyl-D-glucosamine 6-phosphate => D-Glucosamine 6-phosphate. N-Acetyl-D-glucosamine 6-phosphate + H2O <=> D-Glucosamine 6-phosphate + Acetate (R02059, EC 3.5.1.25). Catalysed by N-acetylglucosamine-6-phosphate deacetylase: LTT66_09285.
  Chitobiose => N-Acetyl-D-glucosamine. Chitobiose + H2O <=> 2 N-Acetyl-D-glucosamine (R00022, EC 3.2.1.52). Catalysed by beta-N-acetylhexosaminidase: LTT66_10615.
  alpha-D-Glucose 6-phosphate <=> beta-D-Fructose 6-phosphate (R02740, EC 5.3.1.9). Catalysed by glucose-6-phosphate isomerase: pgi (LTT66_17220).
  alpha-D-Glucose 6-phosphate <=> D-Fructose 6-phosphate (R13199, EC 5.3.1.9). Catalysed by glucose-6-phosphate isomerase: pgi.
  D-Glucose 1-phosphate <=> ADP-glucose. ATP + D-Glucose 1-phosphate <=> Diphosphate + ADP-glucose (R00948, EC 2.7.7.27). Catalysed by glucose-1-phosphate adenylyltransferase: glgC (LTT66_19190).
  D-Glucose 1-phosphate => dTDP-glucose. dTTP + D-Glucose 1-phosphate <=> Diphosphate + dTDP-glucose (R02328, EC 2.7.7.24). Catalysed by glucose-1-phosphate thymidylyltransferase: rfbA (LTT66_13725).
  UDP-L-arabinose <=> UDP-L-arabinofuranose (R09009, EC 5.4.99.9). Catalysed by UDP-galactopyranose mutase: glf.

## Modules complete in this genome
  UDP-Glc biosynthesis, Glc => UDP-Glc (M00549)
  UDP-GlcNAc biosynthesis, prokaryotes, Fru-6P => UDP-GlcNAc (M00909)
  UDP-MurNAc biosynthesis, Fru-6P => UDP-MurNAc (M00995)
  UDP-Galf biosynthesis, UDP-Glc => UDP-Galf (M01004)
  GDP-Man biosynthesis, Fru-6P => GDP-Man (M01000)
